Gut microbiome atlas model msp_0088: Fatty Acid Degradation
Organism: Butyricimonas sp. Marseille-P3923 (metagenomic species pangenome msp_0088)
10 reactions.
The model file names no subsystems; reactions are grouped by the subsystem or pathway that their identifiers have in BiGG, VMH, KEGG or MetaCyc, so a group may be only a fragment of its pathway.

1. Acetyl-CoA:acetyl-CoA C-acetyltransferase, EC 2.3.1.16, 2.3.1.9
   CoA + Acetoacetyl-CoA -> 2 Acetyl-CoA  (cytosol)

2. Palmitoyl-CoA:oxygen 2-oxidoreductase, EC 1.3.3.6, 1.3.99.3, 1.3.99.13, 1.3.99.-
   FADH2 + (2E)-Hexadecenoyl-CoA -> FAD + Palmitoyl-CoA  (cytosol)

3. (S)-3-Hydroxybutanoyl-CoA hydro-lyase, EC 4.2.1.17
   (S)-3-Hydroxybutyryl-CoA <-> H2O + Crotonyl-CoA  (cytosol)

4. Butanoyl-CoA:oxygen 2-oxidoreductase, EC 1.3.3.6, 1.3.99.2, 1.3.99.3, 1.3.99.-
   Crotonyl-CoA + FADH2 -> FAD + Butyryl-CoA  (cytosol)

5. Glutaryl-CoA:(acceptor) 2,3-oxidoreductase (decarboxylating), EC 1.3.99.7
   CO2 + Crotonyl-CoA + FADH2 -> FAD + H+ + Glutaryl-CoA  (cytosol)

6. Octanoyl-CoA:oxygen 2-oxidoreductase, EC 1.3.3.6, 1.3.99.3, 1.3.99.13, 1.3.99.-
   FADH2 + (2E)-Octenoyl-CoA -> FAD + Octanoyl-CoA  (cytosol)

7. Lauroyl-CoA:(acceptor) 2,3-oxidoreductase, EC 1.3.3.6, 1.3.99.3, 1.3.99.13, 1.3.99.-
   FADH2 + (2E)-Dodecenoyl-CoA -> FAD + Lauroyl-CoA  (cytosol)

8. Tetradecanoyl-CoA:(acceptor) 2,3-oxidoreductase, EC 1.3.3.6, 1.3.99.3, 1.3.99.13, 1.3.99.-
   FADH2 + (2E)-Tetradecenoyl-CoA -> FAD + Myristoyl-CoA  (cytosol)

9. Hexanoyl-CoA:(acceptor) 2,3-oxidoreductase, EC 1.3.3.6, 1.3.99.2, 1.3.99.3, 1.3.99.13, 1.3.99.-
   FADH2 + (2E)-Hexenoyl-CoA -> FAD + Hexanoyl-CoA  (cytosol)

10. Decanoyl-CoA:(acceptor) 2,3-oxidoreductase, EC 1.3.3.6, 1.3.99.3, 1.3.99.13, 1.3.99.-
   FADH2 + (2E)-Decenoyl-CoA -> FAD + Decanoyl-CoA  (cytosol)